Organism: Rodentibacter heidelbergensis. Proteins placed by automatic annotation (unreviewed entries).

Member: galactokinase (EC 2.7.1.6). Genes: galK (BKK48_00270, A0A1V3IBX9)
  alpha-D-galactose + ATP = alpha-D-galactose 1-phosphate + ADP + H(+) [RHEA:13553]
Member: UDP-glucose--hexose-1-phosphate uridylyltransferase (EC 2.7.7.12). Genes: BKK48_00275 (A0A1V3IC45)
  alpha-D-galactose 1-phosphate + UDP-alpha-D-glucose = alpha-D-glucose 1-phosphate + UDP-alpha-D-galactose [RHEA:13989]
Member: UDP-glucose 4-epimerase (EC 5.1.3.2). Genes: BKK48_03840 (A0A1V3IAR7)
  UDP-alpha-D-glucose = UDP-alpha-D-galactose [RHEA:22168]

Pathway: galactose metabolism (carbohydrate metabolism) in Rodentibacter heidelbergensis.
